One subsystem of AGORA2 Butyricimonas synergistica DSM 23225, a genome-scale metabolic model of Butyricimonas synergistica DSM 23225, version 2.01: 132 reactions and 19 genes.

reaction | equation | compartment | EC | gene rule | PMID
3-oxoacyl-[acyl-carrier-protein] synthase (n-C12:1) | cis-dec-3-enoyl-[acyl-carrier protein] (n-C10:1) + H+ + Malonyl-[acyl-carrier protein] => 3-oxo-cis-dodec-5-enoyl-[acyl-carrier protein] + acyl carrier protein + CO2 | cytosol | 2.3.1.41 | - | -
3-oxoacyl-[acyl-carrier-protein] synthase (n-C16:1) | H+ + Malonyl-[acyl-carrier protein] + cis-tetradec-7-enoyl-[acyl-carrier protein] (n-C14:1) => 3-oxo-cis-palm-9-eoyl-[acyl-carrier protein] + acyl carrier protein + CO2 | cytosol | 2.3.1.41 | - | -
3-oxoacyl-[acyl-carrier-protein] synthase (n-C18:1) | H+ + cis-hexadec-9-enoyl-[acyl-carrier protein] (n-C16:1) + Malonyl-[acyl-carrier protein] => 3-oxo-cis-vacc-11-enoyl-[acyl-carrier protein] + acyl carrier protein + CO2 | cytosol | 2.3.1.41 | - | -
2-methylpropionyl-ACPmalonyl-[acyl-carrier-protein] C-acyltransferase (decarboxylating) | 2-methylpropionyl-ACP,isobutyryl-ACP + H+ + Malonyl-[acyl-carrier protein] => 4-methyl-3-oxo-pentanoyl-ACP + acyl carrier protein + CO2 | cytosol | 2.3.1.41 | g.29568.CDS.1545 and (g.29568.CDS.562 or g.29568.CDS.2040 or g.29568.CDS.1953) | -
4-methyl-3-oxo-pentanoyl-ACPNADP+ oxidoreductase | 4-methyl-3-oxo-pentanoyl-ACP + H+ + NADPH <=> 4-methyl-3-hydroxy-pentanoyl-ACP + NADP+ | cytosol | 1.1.1.100 | g.29568.CDS.2262 or g.29568.CDS.1286 or g.29568.CDS.982 or g.29568.CDS.376 | -
4-methyl-3-hydroxy-pentanoyl-ACP hydro-lyase | 4-methyl-3-hydroxy-pentanoyl-ACP => 4-methyl-trans-pent-2-enoyl-ACP + H2O | cytosol | 4.2.1.59 | g.29568.CDS.1718 | -
4-methyl-trans-pent-2-enoyl-ACPNAD+ oxidoreductase (A-specific) | 4-methyl-trans-pent-2-enoyl-ACP + H+ + NADH => 4-methyl-pentanoyl-ACP + NAD+ | cytosol | 1.3.1.9 | g.29568.CDS.657 | -
4-methyl-pentanoyl-ACPmalonyl-[acyl-carrier-protein] C-acyltransferase (decarboxylating) | 4-methyl-pentanoyl-ACP + H+ + Malonyl-[acyl-carrier protein] => 6-methyl-3-oxo-heptanoyl-ACP + acyl carrier protein + CO2 | cytosol | 2.3.1.41 | (g.29568.CDS.562 or g.29568.CDS.1953 or g.29568.CDS.2040) and g.29568.CDS.1545 | -
6-methyl-3-oxo-heptanoyl-ACPNADP+ oxidoreductase | 6-methyl-3-oxo-heptanoyl-ACP + H+ + NADPH <=> 6-methyl-3-hydroxy-heptanoyl-ACP + NADP+ | cytosol | 1.1.1.100 | g.29568.CDS.1286 or g.29568.CDS.2262 or g.29568.CDS.982 or g.29568.CDS.376 | -
6-methyl-3-hydroxy-heptanoyl-ACP hydro-lyase | 6-methyl-3-hydroxy-heptanoyl-ACP => 6-methyl-trans-hept-2-enoyl-ACP + H2O | cytosol | 4.2.1.59 | g.29568.CDS.1718 | -
6-methyl-trans-hept-2-enoyl-ACPNAD+ oxidoreductase (A-specific) | 6-methyl-trans-hept-2-enoyl-ACP + H+ + NADH => 6-methyl-heptanoyl-ACP + NAD+ | cytosol | 1.3.1.9 | g.29568.CDS.657 | -
6-methyl-heptanoyl-ACPmalonyl-[acyl-carrier-protein] C-acyltransferase (decarboxylating) | 6-methyl-heptanoyl-ACP + H+ + Malonyl-[acyl-carrier protein] => 8-methyl-3-oxo-nonanoyl-ACP + acyl carrier protein + CO2 | cytosol | 2.3.1.41 | g.29568.CDS.1545 and (g.29568.CDS.1953 or g.29568.CDS.2040 or g.29568.CDS.562) | -
8-methyl-3-oxo-nonanoyl-ACPNADP+ oxidoreductase | 8-methyl-3-oxo-nonanoyl-ACP + H+ + NADPH <=> 8-methyl-3-hydroxy-nonanoyl-ACP + NADP+ | cytosol | 1.1.1.100 | g.29568.CDS.1286 or g.29568.CDS.2262 or g.29568.CDS.376 or g.29568.CDS.982 | -
8-methyl-3-hydroxy-nonanoyl-ACP hydro-lyase | 8-methyl-3-hydroxy-nonanoyl-ACP => 8-methyl-trans-non-2-enoyl-ACP + H2O | cytosol | 4.2.1.59 | g.29568.CDS.1718 | -
8-methyl-trans-non-2-enoyl-ACPNAD+ oxidoreductase (A-specific) | 8-methyl-trans-non-2-enoyl-ACP + H+ + NADH => 8-methyl-nonanoyl-ACP + NAD+ | cytosol | 1.3.1.9 | g.29568.CDS.657 | -
8-methyl-nonanoyl-ACPmalonyl-[acyl-carrier-protein] C-acyltransferase (decarboxylating) | 8-methyl-nonanoyl-ACP + H+ + Malonyl-[acyl-carrier protein] => 10-methyl-3-oxo-undecanoyl-ACP + acyl carrier protein + CO2 | cytosol | 2.3.1.41 | (g.29568.CDS.2040 or g.29568.CDS.1953 or g.29568.CDS.562) and g.29568.CDS.1545 | -
10-methyl-3-oxo-undecanoyl-ACPNADP+ oxidoreductase | 10-methyl-3-oxo-undecanoyl-ACP + H+ + NADPH <=> 10-methyl-3-hydroxy-undecanoyl-ACP + NADP+ | cytosol | 1.1.1.100 | g.29568.CDS.376 or g.29568.CDS.982 or g.29568.CDS.1286 or g.29568.CDS.2262 | -
10-methyl-3-hydroxy-undecanoyl-ACP hydro-lyase | 10-methyl-3-hydroxy-undecanoyl-ACP => 10-methyl-trans-undec-2-enoyl-ACP + H2O | cytosol | 4.2.1.59 | g.29568.CDS.1718 | -
10-methyl-trans-undec-2-enoyl-ACPNAD+ oxidoreductase (A-specific) | 10-methyl-trans-undec-2-enoyl-ACP + H+ + NADH => 10-methyl-undecanoyl-ACP + NAD+ | cytosol | 1.3.1.9 | g.29568.CDS.657 | -
10-methyl-undecanoyl-ACPmalonyl-[acyl-carrier-protein] C-acyltransferase (decarboxylating) | 10-methyl-undecanoyl-ACP + H+ + Malonyl-[acyl-carrier protein] => 12-methyl-3-oxo-tridecanoyl-ACP + acyl carrier protein + CO2 | cytosol | 2.3.1.41 | g.29568.CDS.1545 and (g.29568.CDS.562 or g.29568.CDS.1953 or g.29568.CDS.2040) | -
12-methyl-3-oxo-tridecanoyl-ACPNADP+ oxidoreductase | 12-methyl-3-oxo-tridecanoyl-ACP + H+ + NADPH <=> 12-methyl-3-hydroxy-tridecanoyl-ACP + NADP+ | cytosol | 1.1.1.100 | g.29568.CDS.376 or g.29568.CDS.982 or g.29568.CDS.2262 or g.29568.CDS.1286 | -
12-methyl-3-hydroxy-tridecanoyl-ACP hydro-lyase | 12-methyl-3-hydroxy-tridecanoyl-ACP => 12-methyl-trans-tridec-2-enoyl-ACP + H2O | cytosol | 4.2.1.59 | g.29568.CDS.1718 | -
12-methyl-trans-tridec-2-enoyl-ACPNAD+ oxidoreductase (A-specific) | 12-methyl-trans-tridec-2-enoyl-ACP + H+ + NADH => 12-methyl-tridecanoyl-ACP + NAD+ | cytosol | 1.3.1.9 | g.29568.CDS.657 | -
12-methyl-tridecanoyl-ACPmalonyl-[acyl-carrier-protein] C-acyltransferase (decarboxylating) | 12-methyl-tridecanoyl-ACP + H+ + Malonyl-[acyl-carrier protein] => 14-methyl-3-oxo-pentadecanoyl-ACP + acyl carrier protein + CO2 | cytosol | 2.3.1.41 | (g.29568.CDS.562 or g.29568.CDS.2040 or g.29568.CDS.1953) and g.29568.CDS.1545 | -
14-methyl-3-oxo-pentadecanoyl-ACPNADP+ oxidoreductase | 14-methyl-3-oxo-pentadecanoyl-ACP + H+ + NADPH <=> 14-methyl-3-hydroxy-pentadecanoyl-ACP + NADP+ | cytosol | 1.1.1.100 | g.29568.CDS.1286 or g.29568.CDS.2262 or g.29568.CDS.376 or g.29568.CDS.982 | -
14-methyl-3-hydroxy-pentadecanoyl-ACP hydro-lyase | 14-methyl-3-hydroxy-pentadecanoyl-ACP => 14-methyl-trans-pentadec-2-enoyl-ACP + H2O | cytosol | 4.2.1.59 | g.29568.CDS.1718 | -
14-methyl-trans-pentadec-2-enoyl-ACPNAD+ oxidoreductase (A-specific) | 14-methyl-trans-pentadec-2-enoyl-ACP + H+ + NADH => 14-methyl-pentadecanoyl-ACP + NAD+ | cytosol | 1.3.1.9 | g.29568.CDS.657 | -
3-methylbutanoyl-ACPmalonyl-[acyl-carrier-protein] C-acyltransferase (decarboxylating) | 3-methylbutanoyl-ACP,isovaleryl-ACP + H+ + Malonyl-[acyl-carrier protein] => 5-methyl-3-oxo-hexanoyl-ACP + acyl carrier protein + CO2 | cytosol | 2.3.1.41 | g.29568.CDS.1545 and (g.29568.CDS.2040 or g.29568.CDS.1953 or g.29568.CDS.562) | -
5-methyl-3-oxo-hexanoyl-ACPNADP+ oxidoreductase | 5-methyl-3-oxo-hexanoyl-ACP + H+ + NADPH <=> 5-methyl-3-hydroxy-hexanoyl-ACP + NADP+ | cytosol | 1.1.1.100 | g.29568.CDS.376 or g.29568.CDS.982 or g.29568.CDS.1286 or g.29568.CDS.2262 | -
5-methyl-3-hydroxy-hexanoyl-ACP hydro-lyase | 5-methyl-3-hydroxy-hexanoyl-ACP => 5-methyl-trans-hex-2-enoyl-ACP + H2O | cytosol | 4.2.1.59 | g.29568.CDS.1718 | -
5-methyl-trans-hex-2-enoyl-ACPNAD+ oxidoreductase (A-specific) | 5-methyl-trans-hex-2-enoyl-ACP + H+ + NADH => 5-methyl-hexanoyl-ACP + NAD+ | cytosol | 1.3.1.9 | g.29568.CDS.657 | -
5-methyl-hexanoyl-ACPmalonyl-[acyl-carrier-protein] C-acyltransferase (decarboxylating) | 5-methyl-hexanoyl-ACP + H+ + Malonyl-[acyl-carrier protein] => 7-methyl-3-oxo-octanoyl-ACP + acyl carrier protein + CO2 | cytosol | 2.3.1.41 | g.29568.CDS.1545 and (g.29568.CDS.562 or g.29568.CDS.1953 or g.29568.CDS.2040) | -
7-methyl-3-oxo-octanoyl-ACPNADP+ oxidoreductase | 7-methyl-3-oxo-octanoyl-ACP + H+ + NADPH <=> 7-methyl-3-hydroxy-octanoyl-ACP + NADP+ | cytosol | 1.1.1.100 | g.29568.CDS.2262 or g.29568.CDS.1286 or g.29568.CDS.982 or g.29568.CDS.376 | -
7-methyl-3-hydroxy-octanoyl-ACP hydro-lyase | 7-methyl-3-hydroxy-octanoyl-ACP => 7-methyl-trans-oct-2-enoyl-ACP + H2O | cytosol | 4.2.1.59 | g.29568.CDS.1718 | -
7-methyl-trans-oct-2-enoyl-ACPNAD+ oxidoreductase (A-specific) | 7-methyl-trans-oct-2-enoyl-ACP + H+ + NADH => 7-methyl-octanoyl-ACP + NAD+ | cytosol | 1.3.1.9 | g.29568.CDS.657 | -
7-methyl-octanoyl-ACPmalonyl-[acyl-carrier-protein] C-acyltransferase (decarboxylating) | 7-methyl-octanoyl-ACP + H+ + Malonyl-[acyl-carrier protein] => 9-methyl-3-oxo-decanoyl-ACP + acyl carrier protein + CO2 | cytosol | 2.3.1.41 | (g.29568.CDS.562 or g.29568.CDS.1953 or g.29568.CDS.2040) and g.29568.CDS.1545 | -
9-methyl-3-oxo-decanoyl-ACPNADP+ oxidoreductase | 9-methyl-3-oxo-decanoyl-ACP + H+ + NADPH <=> 9-methyl-3-hydroxy-decanoyl-ACP + NADP+ | cytosol | 1.1.1.100 | g.29568.CDS.2262 or g.29568.CDS.1286 or g.29568.CDS.376 or g.29568.CDS.982 | -
9-methyl-3-hydroxy-decanoyl-ACP hydro-lyase | 9-methyl-3-hydroxy-decanoyl-ACP => 9-methyl-trans-dec-2-enoyl-ACP + H2O | cytosol | 4.2.1.59 | g.29568.CDS.1718 | -
9-methyl-trans-dec-2-enoyl-ACPNAD+ oxidoreductase (A-specific) | 9-methyl-trans-dec-2-enoyl-ACP + H+ + NADH => 9-methyl-decanoyl-ACP + NAD+ | cytosol | 1.3.1.9 | g.29568.CDS.657 | -
9-methyl-decanoyl-ACPmalonyl-[acyl-carrier-protein] C-acyltransferase (decarboxylating) | 9-methyl-decanoyl-ACP + H+ + Malonyl-[acyl-carrier protein] => 11-methyl-3-oxo-dodecanoyl-ACP + acyl carrier protein + CO2 | cytosol | 2.3.1.41 | (g.29568.CDS.2040 or g.29568.CDS.1953 or g.29568.CDS.562) and g.29568.CDS.1545 | -
11-methyl-3-oxo-dodecanoyl-ACPNADP+ oxidoreductase | 11-methyl-3-oxo-dodecanoyl-ACP + H+ + NADPH <=> 11-methyl-3-hydroxy-dodecanoyl-ACP + NADP+ | cytosol | 1.1.1.100 | g.29568.CDS.1286 or g.29568.CDS.2262 or g.29568.CDS.982 or g.29568.CDS.376 | -
11-methyl-3-hydroxy-dodecanoyl-ACP hydro-lyase | 11-methyl-3-hydroxy-dodecanoyl-ACP => 11-methyl-trans-dodec-2-enoyl-ACP + H2O | cytosol | 4.2.1.59 | g.29568.CDS.1718 | -
11-methyl-trans-dodec-2-enoyl-ACPNAD+ oxidoreductase (A-specific) | 11-methyl-trans-dodec-2-enoyl-ACP + H+ + NADH => 11-methyl-dodecanoyl-ACP + NAD+ | cytosol | 1.3.1.9 | g.29568.CDS.657 | -
11-methyl-dodecanoyl-ACPmalonyl-[acyl-carrier-protein] C-acyltransferase (decarboxylating) | 11-methyl-dodecanoyl-ACP + H+ + Malonyl-[acyl-carrier protein] => 13-methyl-3-oxo-tetra-decanoyl-ACP + acyl carrier protein + CO2 | cytosol | 2.3.1.41 | (g.29568.CDS.562 or g.29568.CDS.2040 or g.29568.CDS.1953) and g.29568.CDS.1545 | -
13-methyl-3-oxo-tetra-decanoyl-ACPNADP+ oxidoreductase | 13-methyl-3-oxo-tetra-decanoyl-ACP + H+ + NADPH <=> 13-methyl-3-hydroxy-tetra-decanoyl-ACP + NADP+ | cytosol | 1.1.1.100 | g.29568.CDS.376 or g.29568.CDS.982 or g.29568.CDS.2262 or g.29568.CDS.1286 | -
13-methyl-3-hydroxy-tetra-decanoyl-ACP hydro-lyase | 13-methyl-3-hydroxy-tetra-decanoyl-ACP => 13-methyl-trans-tetra-dec-2-enoyl-ACP + H2O | cytosol | 4.2.1.59 | g.29568.CDS.1718 | -
13-methyl-trans-tetra-dec-2-enoyl-ACPNAD+ oxidoreductase (A-specific) | 13-methyl-trans-tetra-dec-2-enoyl-ACP + H+ + NADH => 13-methyl-tetra-decanoyl-ACP + NAD+ | cytosol | 1.3.1.9 | g.29568.CDS.657 | -
13-methyl-tetra-decanoyl-ACPmalonyl-[acyl-carrier-protein] C-acyltransferase (decarboxylating) | 13-methyl-tetra-decanoyl-ACP + H+ + Malonyl-[acyl-carrier protein] => 15-methyl-3-oxo-hexa-decanoyl-ACP + acyl carrier protein + CO2 | cytosol | 2.3.1.41 | (g.29568.CDS.2040 or g.29568.CDS.1953 or g.29568.CDS.562) and g.29568.CDS.1545 | -
15-methyl-3-oxo-hexa-decanoyl-ACPNADP+ oxidoreductase | 15-methyl-3-oxo-hexa-decanoyl-ACP + H+ + NADPH <=> 15-methyl-3-hydroxy-hexa-decanoyl-ACP + NADP+ | cytosol | 1.1.1.100 | g.29568.CDS.982 or g.29568.CDS.376 or g.29568.CDS.1286 or g.29568.CDS.2262 | -
15-methyl-3-hydroxy-hexa-decanoyl-ACP hydro-lyase | 15-methyl-3-hydroxy-hexa-decanoyl-ACP => 15-methyl-trans-hexa-dec-2-enoyl-ACP + H2O | cytosol | 4.2.1.59 | g.29568.CDS.1718 | -
15-methyl-trans-hexa-dec-2-enoyl-ACPNAD+ oxidoreductase (A-specific) | 15-methyl-trans-hexa-dec-2-enoyl-ACP + H+ + NADH => 15-methyl-hexa-decanoyl-ACP + NAD+ | cytosol | 1.3.1.9 | g.29568.CDS.657 | -
4-methyl-3-oxo-hexanoyl-ACPmalonyl-[acyl-carrier-protein] C-acyltransferase (decarboxylating) | 2-methylbutanoyl-ACP,2-methylbutyryl-ACP + H+ + Malonyl-[acyl-carrier protein] => 4-methyl-3-oxo-hexanoyl-ACP + acyl carrier protein + CO2 | cytosol | 2.3.1.41 | (g.29568.CDS.1953 or g.29568.CDS.2040 or g.29568.CDS.562) and g.29568.CDS.1545 | -
4-methyl-3-oxo-hexanoyl-ACPNADP+ oxidoreductase | 4-methyl-3-oxo-hexanoyl-ACP + H+ + NADPH <=> 4-methyl-3-hydroxy-hexanoyl-ACP + NADP+ | cytosol | 1.1.1.100 | g.29568.CDS.2262 or g.29568.CDS.1286 or g.29568.CDS.376 or g.29568.CDS.982 | -
4-methyl-3-hydroxy-hexanoyl-ACP hydro-lyase | 4-methyl-3-hydroxy-hexanoyl-ACP => 4-methyl-trans-hex-2-enoyl-ACP + H2O | cytosol | 4.2.1.59 | g.29568.CDS.1718 | -
4-methyl-trans-hex-2-enoyl-ACPNAD+ oxidoreductase (A-specific) | 4-methyl-trans-hex-2-enoyl-ACP + H+ + NADH => 4-methyl-hexanoyl-ACP + NAD+ | cytosol | 1.3.1.9 | g.29568.CDS.657 | -
4-methyl-hexanoyl-ACPmalonyl-[acyl-carrier-protein] C-acyltransferase (decarboxylating) | 4-methyl-hexanoyl-ACP + H+ + Malonyl-[acyl-carrier protein] => 6-methyl-3-oxo-octanoyl-ACP + acyl carrier protein + CO2 | cytosol | 2.3.1.41 | g.29568.CDS.1545 and (g.29568.CDS.2040 or g.29568.CDS.1953 or g.29568.CDS.562) | -
6-methyl-3-oxo-octanoyl-ACPNADP+ oxidoreductase | 6-methyl-3-oxo-octanoyl-ACP + H+ + NADPH <=> 6-methyl-3-hydroxy-octanoyl-ACP + NADP+ | cytosol | 1.1.1.100 | g.29568.CDS.376 or g.29568.CDS.982 or g.29568.CDS.2262 or g.29568.CDS.1286 | -
6-methyl-3-hydroxy-octanoyl-ACP hydro-lyase | 6-methyl-3-hydroxy-octanoyl-ACP => 6-methyl-trans-oct-2-enoyl-ACP + H2O | cytosol | 4.2.1.59 | g.29568.CDS.1718 | -
6-methyl-trans-oct-2-enoyl-ACPNAD+ oxidoreductase (A-specific) | 6-methyl-trans-oct-2-enoyl-ACP + H+ + NADH => 6-methyl-octanoyl-ACP + NAD+ | cytosol | 1.3.1.9 | g.29568.CDS.657 | -
6-methyl-octanoyl-ACPmalonyl-[acyl-carrier-protein] C-acyltransferase (decarboxylating) | 6-methyl-octanoyl-ACP + H+ + Malonyl-[acyl-carrier protein] => 8-methyl-3-oxo-decanoyl-ACP + acyl carrier protein + CO2 | cytosol | 2.3.1.41 | (g.29568.CDS.562 or g.29568.CDS.1953 or g.29568.CDS.2040) and g.29568.CDS.1545 | -
8-methyl-3-oxo-decanoyl-ACPNADP+ oxidoreductase | 8-methyl-3-oxo-decanoyl-ACP + H+ + NADPH <=> 8-methyl-3-hydroxy-decanoyl-ACP + NADP+ | cytosol | 1.1.1.100 | g.29568.CDS.982 or g.29568.CDS.376 or g.29568.CDS.2262 or g.29568.CDS.1286 | -
8-methyl-3-hydroxy-decanoyl-ACP hydro-lyase | 8-methyl-3-hydroxy-decanoyl-ACP => 8-methyl-trans-dec-2-enoyl-ACP + H2O | cytosol | 4.2.1.59 | g.29568.CDS.1718 | -
8-methyl-trans-dec-2-enoyl-ACPNAD+ oxidoreductase (A-specific) | 8-methyl-trans-dec-2-enoyl-ACP + H+ + NADH => 8-methyl-decanoyl-ACP + NAD+ | cytosol | 1.3.1.9 | g.29568.CDS.657 | -
8-methyl-decanoyl-ACPmalonyl-[acyl-carrier-protein] C-acyltransferase (decarboxylating) | 8-methyl-decanoyl-ACP + H+ + Malonyl-[acyl-carrier protein] => 10-methyl-3-oxo-dodecanoyl-ACP + acyl carrier protein + CO2 | cytosol | 2.3.1.41 | g.29568.CDS.1545 and (g.29568.CDS.562 or g.29568.CDS.1953 or g.29568.CDS.2040) | -
10-methyl-3-oxo-dodecanoyl-ACPNADP+ oxidoreductase | 10-methyl-3-oxo-dodecanoyl-ACP + H+ + NADPH <=> 10-methyl-3-hydroxy-dodecanoyl-ACP + NADP+ | cytosol | 1.1.1.100 | g.29568.CDS.376 or g.29568.CDS.982 or g.29568.CDS.1286 or g.29568.CDS.2262 | -
10-methyl-3-hydroxy-dodecanoyl-ACP hydro-lyase | 10-methyl-3-hydroxy-dodecanoyl-ACP => 10-methyl-trans-dodec-2-enoyl-ACP + H2O | cytosol | 4.2.1.59 | g.29568.CDS.1718 | -
10-methyl-trans-dodec-2-enoyl-ACPNAD+ oxidoreductase (A-specific) | 10-methyl-trans-dodec-2-enoyl-ACP + H+ + NADH => 10-methyl-dodecanoyl-ACP + NAD+ | cytosol | 1.3.1.9 | g.29568.CDS.657 | -
10-methyl-dodecanoyl-ACPmalonyl-[acyl-carrier-protein] C-acyltransferase (decarboxylating) | 10-methyl-dodecanoyl-ACP + H+ + Malonyl-[acyl-carrier protein] => 12-methyl-3-oxo-tetra-decanoyl-ACP + acyl carrier protein + CO2 | cytosol | 2.3.1.41 | (g.29568.CDS.2040 or g.29568.CDS.1953 or g.29568.CDS.562) and g.29568.CDS.1545 | -
12-methyl-3-oxo-tetra-decanoyl-ACPNADP+ oxidoreductase | 12-methyl-3-oxo-tetra-decanoyl-ACP + H+ + NADPH <=> 12-methyl-3-hydroxy-tetra-decanoyl-ACP + NADP+ | cytosol | 1.1.1.100 | g.29568.CDS.376 or g.29568.CDS.982 or g.29568.CDS.1286 or g.29568.CDS.2262 | -
12-methyl-3-hydroxy-tetra-decanoyl-ACP hydro-lyase | 12-methyl-3-hydroxy-tetra-decanoyl-ACP => 12-methyl-trans-tetra-dec-2-enoyl-ACP + H2O | cytosol | 4.2.1.59 | g.29568.CDS.1718 | -
12-methyl-trans-tetra-dec-2-enoyl-ACPNAD+ oxidoreductase (A-specific) | 12-methyl-trans-tetra-dec-2-enoyl-ACP + H+ + NADH => 12-methyl-tetra-decanoyl-ACP + NAD+ | cytosol | 1.3.1.9 | g.29568.CDS.657 | -
12-methyl-tetra-decanoyl-ACPmalonyl-[acyl-carrier-protein] C-acyltransferase (decarboxylating) | 12-methyl-tetra-decanoyl-ACP + H+ + Malonyl-[acyl-carrier protein] => 14-methyl-3-oxo-hexa-decanoyl-ACP + acyl carrier protein + CO2 | cytosol | 2.3.1.41 | g.29568.CDS.1545 and (g.29568.CDS.562 or g.29568.CDS.1953 or g.29568.CDS.2040) | -
14-methyl-3-oxo-hexa-decanoyl-ACPNADP+ oxidoreductase | 14-methyl-3-oxo-hexa-decanoyl-ACP + H+ + NADPH <=> 14-methyl-3-hydroxy-hexa-decanoyl-ACP + NADP+ | cytosol | 1.1.1.100 | g.29568.CDS.2262 or g.29568.CDS.1286 or g.29568.CDS.376 or g.29568.CDS.982 | -
14-methyl-3-hydroxy-hexa-decanoyl-ACP hydro-lyase | 14-methyl-3-hydroxy-hexa-decanoyl-ACP => 14-methyl-trans-hexa-dec-2-enoyl-ACP + H2O | cytosol | 4.2.1.59 | g.29568.CDS.1718 | -
14-methyl-trans-hexa-dec-2-enoyl-ACPNAD+ oxidoreductase (A-specific) | 14-methyl-trans-hexa-dec-2-enoyl-ACP + H+ + NADH => 14-methyl-hexa-decanoyl-ACP + NAD+ | cytosol | 1.3.1.9 | g.29568.CDS.657 | -
enoyl-[acyl-carrier-protein] reductase (NADH) (n-C12:1) | H+ + NADH + trans-3-cis-5-dodecenoyl-[acyl-carrier protein] => cis-dodec-5-enoyl-[acyl-carrier protein] (n-C12:1) + NAD+ | cytosol | 1.3.1.9 | - | -
3-oxoacyl-[acyl-carrier-protein] synthase (n-C14:1) | cis-dodec-5-enoyl-[acyl-carrier protein] (n-C12:1) + H+ + Malonyl-[acyl-carrier protein] => 3-oxo-cis-myristol-7-eoyl-[acyl-carrier protein] + acyl carrier protein + CO2 | cytosol | 2.3.1.41 | - | -
3-hydroxyacyl-CoA ((R)-3-hydroxybutanoyl-CoA) | (R)-3-hydroxybutanoyl-CoA(4-) <=> crotonoyl-CoA(4-) + H2O | cytosol | 4.2.1.55 | g.29568.CDS.1963 | -
3-hydroxyacyl-CoA dehydratase (3-hydroxybutanoyl-CoA) | (S)-3-hydroxybutanoyl-CoA(4-) <=> crotonoyl-CoA(4-) + H2O | cytosol | 4.2.1.17 | - | -
fatty-acid--CoA ligase (tetradecanoate) | ATP + CoA + tetradecanoate (n-C14:0) <=> AMP + Diphosphate + Tetradecanoyl-CoA (n-C14:0CoA) | cytosol | - | g.29568.CDS.1890 or g.29568.CDS.1921 or g.29568.CDS.1384 or g.29568.CDS.3795 or g.29568.CDS.3128 or g.29568.CDS.50 | -
C160 Fatty Acid Activation | ATP + CoA + Hexadecanoate (n-C16:0) => AMP + Palmitoyl-CoA (n-C16:0CoA) + Diphosphate | cytosol | 6.2.1.3 | g.29568.CDS.3795 or g.29568.CDS.1890 or g.29568.CDS.1921 or g.29568.CDS.1384 or g.29568.CDS.3128 or g.29568.CDS.50 | -
Fatty-Acid- Coenzyme A Ligase (Hexadecenoate) | ATP + CoA + Hexadecenoate (n-C16:1) <=> AMP + Hexadecenoyl-CoA (n-C16:1CoA) + Diphosphate | cytosol | - | g.29568.CDS.3795 or g.29568.CDS.1890 or g.29568.CDS.1921 or g.29568.CDS.1384 or g.29568.CDS.3128 or g.29568.CDS.50 | -
C180 Fatty Acid Activation | ATP + CoA + octadecanoate (n-C18:0) => AMP + Diphosphate + Stearoyl-CoA (n-C18:0CoA) | cytosol | 6.2.1.3 | g.29568.CDS.3128 or g.29568.CDS.50 or g.29568.CDS.1921 or g.29568.CDS.1890 or g.29568.CDS.1384 or g.29568.CDS.3795 | -
C181 Fatty Acid Activation | ATP + CoA + octadecenoate (n-C18:1) => AMP + Octadecenoyl-CoA (n-C18:1CoA) + Diphosphate | cytosol | 6.2.1.3 | g.29568.CDS.3795 or g.29568.CDS.1384 or g.29568.CDS.1890 or g.29568.CDS.1921 or g.29568.CDS.50 or g.29568.CDS.3128 | -
fatty-acid--CoA ligase (ANTEISO15) | ATP + CoA + Fatty acid (Anteiso-C15:0) <=> fa4coa,Anteiso-C15:0 CoA Anteisopentadecanoyl-CoA + AMP + Diphosphate | cytosol | 6.2.1.3 | g.29568.CDS.3128 or g.29568.CDS.50 or g.29568.CDS.3795 or g.29568.CDS.1921 or g.29568.CDS.1890 or g.29568.CDS.1384 | -
fatty-acid--CoA ligase (ANTEISO17) | ATP + CoA + Fatty acid (Anteiso-C17:0) <=> fa12coa,Anteiso-C17:0 CoA Anteisoheptadecanoyl-CoA + AMP + Diphosphate | cytosol | 6.2.1.3 | g.29568.CDS.50 or g.29568.CDS.3128 or g.29568.CDS.3795 or g.29568.CDS.1384 or g.29568.CDS.1890 or g.29568.CDS.1921 | -
fatty-acid--CoA ligase (ISO14) | ATP + CoA + Fatty acid (Iso-C14:0) <=> AMP + fa1coa,Iso-C14:0 CoA Isotetradecanoyl-CoA + Diphosphate | cytosol | 6.2.1.3 | g.29568.CDS.50 or g.29568.CDS.3128 or g.29568.CDS.1384 or g.29568.CDS.1921 or g.29568.CDS.1890 or g.29568.CDS.3795 | -
fatty-acid--CoA ligase (ISO15) | ATP + CoA + Fatty acid (Iso-C15:0) <=> AMP + fa3coa,Iso-C15:0 CoA Isopentadecanoyl-CoA + Diphosphate | cytosol | 6.2.1.3 | g.29568.CDS.3795 or g.29568.CDS.1384 or g.29568.CDS.1890 or g.29568.CDS.1921 or g.29568.CDS.50 or g.29568.CDS.3128 | -
fatty-acid--CoA ligase (ISO16) | ATP + CoA + Fatty acid (iso-C16:0) <=> AMP + fa6coa,Iso-C16:0 CoA Isohexadecanoyl-CoA + Diphosphate | cytosol | 6.2.1.3 | g.29568.CDS.1384 or g.29568.CDS.1890 or g.29568.CDS.1921 or g.29568.CDS.3795 or g.29568.CDS.50 or g.29568.CDS.3128 | -
fatty-acid--CoA ligase (ISO17) | ATP + CoA + Fatty acid (Iso-C17:0) <=> AMP + fa11coa, Iso-C17:0 CoA Isoheptadecanoyl-CoA + Diphosphate | cytosol | 6.2.1.3 | g.29568.CDS.3795 or g.29568.CDS.1384 or g.29568.CDS.1921 or g.29568.CDS.1890 or g.29568.CDS.50 or g.29568.CDS.3128 | -
3-hydroxyacyl-CoA dehydrogenase (acetoacetyl-CoA) | Acetoacetyl-CoA + H+ + NADH <=> (S)-3-hydroxybutanoyl-CoA(4-) + NAD+ | cytosol | 1.1.1.35 | (unknown gene and g.29568.CDS.1081) or g.29568.CDS.1081 | -
3-hydroxyacyl-CoA dehydrogenase (3-oxohexanoyl-CoA) | 3-Oxohexanoyl-CoA + H+ + NADH <=> (S)-3-Hydroxyhexanoyl-CoA + NAD+ | cytosol | 1.1.1.35 | (g.29568.CDS.1081 and unknown gene) or g.29568.CDS.1081 | -
3-hydroxyacyl-CoA dehydrogenase (3-oxooctanoyl-CoA) | 3-Oxooctanoyl-CoA + H+ + NADH <=> (S)-3-Hydroxyoctanoyl-CoA + NAD+ | cytosol | 1.1.1.35 | (unknown gene and g.29568.CDS.1081) or g.29568.CDS.1081 | -
3-hydroxyacyl-CoA dehydrogenase (3-oxodecanoyl-CoA) | 3-Oxodecanoyl-CoA + H+ + NADH <=> (S)-3-Hydroxydecanoyl-CoA + NAD+ | cytosol | 1.1.1.35 | (g.29568.CDS.1081 and unknown gene) or g.29568.CDS.1081 | -
3-hydroxyacyl-CoA dehydrogenase (3-oxododecanoyl-CoA) | 3-Oxododecanoyl-CoA + H+ + NADH <=> (S)-3-Hydroxydodecanoyl-CoA + NAD+ | cytosol | 1.1.1.35 | (unknown gene and g.29568.CDS.1081) or g.29568.CDS.1081 | -
3-hydroxyacyl-CoA dehydrogenase (3-oxotetradecanoyl-CoA) | 3-Oxotetradecanoyl-CoA + H+ + NADH <=> (S)-3-Hydroxytetradecanoyl-CoA + NAD+ | cytosol | 1.1.1.35 | (unknown gene and g.29568.CDS.1081) or g.29568.CDS.1081 | -
3-hydroxyacyl-CoA dehydrogenase (3-oxohexadecanoyl-CoA) | 3-oxopalmitoyl-CoA(4-) + H+ + NADH <=> (S)-3-Hydroxyhexadecanoyl-CoA + NAD+ | cytosol | 1.1.1.35 | (g.29568.CDS.1081 and unknown gene) or g.29568.CDS.1081 | -
3-hydroxyacyl-CoA dehydrogenase (2-Methylacetoacetyl-CoA) | (2S,3S)-3-hydroxy-2-methylbutanoyl-CoA(4-) + NAD+ <=> 2-methylacetoacetyl-CoA(4-) + H+ + NADH | cytosol | 1.1.1.35 | (unknown gene and g.29568.CDS.1081) or g.29568.CDS.1081 | -
3-hydroxyadipyl-CoA dehydrogenase (NADH) | (3S)-3-Hydroxyadipyl-CoA + NAD+ => H+ + NADH + 3-Oxoadipyl-CoA | cytosol | 1.1.1.35 | (unknown gene and g.29568.CDS.1081) or g.29568.CDS.1081 | -
beta-ketoacyl-ACP synthase | Acetyl-ACP + H+ + Malonyl-[acyl-carrier protein] => acyl carrier protein + Acetoacetyl-ACP + CO2 | cytosol | 2.3.1.41 | (g.29568.CDS.562 or g.29568.CDS.2040 or g.29568.CDS.1953) and g.29568.CDS.1545 | -
3-oxoacyl-[acyl-carrier-protein] reductase (n-C4:0) | Acetoacetyl-ACP + H+ + NADPH <=> (3R)-3-Hydroxyacyl-[acyl-carrier protein] + NADP+ | cytosol | 1.1.1.100 | (g.29568.CDS.376 or g.29568.CDS.982 or g.29568.CDS.2262 or g.29568.CDS.1286) or g.29568.CDS.1024 | -
3-hydroxyacyl-[acyl-carrier-protein] dehydratase (n-C4:0) | (3R)-3-Hydroxyacyl-[acyl-carrier protein] => But-2-enoyl-[acyl-carrier protein] + H2O | cytosol | 4.2.1.59 | g.29568.CDS.1718 | -
enoyl-[acyl-carrier-protein] reductase (NADH) (n-C4:0) | But-2-enoyl-[acyl-carrier protein] + H+ + NADH => Butyryl-ACP (n-C4:0ACP) + NAD+ | cytosol | 1.3.1.9 | g.29568.CDS.657 | -
3-oxoacyl-[acyl-carrier-protein] synthase (n-C6:0) | Butyryl-ACP (n-C4:0ACP) + H+ + Malonyl-[acyl-carrier protein] => 3-Oxohexanoyl-[acyl-carrier protein] + acyl carrier protein + CO2 | cytosol | 2.3.1.41 | g.29568.CDS.1545 and (g.29568.CDS.2040 or g.29568.CDS.1953 or g.29568.CDS.562) | -
3-oxoacyl-[acyl-carrier-protein] reductase (n-C6:0) | 3-Oxohexanoyl-[acyl-carrier protein] + H+ + NADPH <=> (R)-3-Hydroxyhexanoyl-[acyl-carrier protein] + NADP+ | cytosol | 1.1.1.100 | (g.29568.CDS.2262 or g.29568.CDS.1286 or g.29568.CDS.982 or g.29568.CDS.376) or g.29568.CDS.1024 | -
3-hydroxyacyl-[acyl-carrier-protein] dehydratase (n-C6:0) | (R)-3-Hydroxyhexanoyl-[acyl-carrier protein] => H2O + trans-Hex-2-enoyl-[acyl-carrier protein] | cytosol | 4.2.1.59 | g.29568.CDS.1718 | -
enoyl-[acyl-carrier-protein] reductase (NADH) (n-C6:0) | H+ + NADH + trans-Hex-2-enoyl-[acyl-carrier protein] => Hexanoyl-ACP (n-C6:0ACP) + NAD+ | cytosol | 1.3.1.9 | g.29568.CDS.657 | -
3-oxoacyl-[acyl-carrier-protein] synthase (n-C8:0) | H+ + Hexanoyl-ACP (n-C6:0ACP) + Malonyl-[acyl-carrier protein] => 3-Oxooctanoyl-[acyl-carrier protein] + acyl carrier protein + CO2 | cytosol | 2.3.1.41 | g.29568.CDS.1545 and (g.29568.CDS.562 or g.29568.CDS.2040 or g.29568.CDS.1953) | -
3-oxoacyl-[acyl-carrier-protein] reductase (n-C8:0) | 3-Oxooctanoyl-[acyl-carrier protein] + H+ + NADPH <=> (R)-3-Hydroxyoctanoyl-[acyl-carrier protein] + NADP+ | cytosol | 1.1.1.100 | (g.29568.CDS.982 or g.29568.CDS.376 or g.29568.CDS.1286 or g.29568.CDS.2262) or g.29568.CDS.1024 | -
3-hydroxyacyl-[acyl-carrier-protein] dehydratase (n-C8:0) | (R)-3-Hydroxyoctanoyl-[acyl-carrier protein] => H2O + trans-Oct-2-enoyl-[acyl-carrier protein] | cytosol | 4.2.1.59 | g.29568.CDS.1718 | -
enoyl-[acyl-carrier-protein] reductase (NADH) (n-C8:0) | H+ + NADH + trans-Oct-2-enoyl-[acyl-carrier protein] => NAD+ + Octanoyl-ACP (n-C8:0ACP) | cytosol | 1.3.1.9 | g.29568.CDS.657 | -
3-oxoacyl-[acyl-carrier-protein] synthase (n-C10:0) | H+ + Malonyl-[acyl-carrier protein] + Octanoyl-ACP (n-C8:0ACP) => 3-Oxodecanoyl-[acyl-carrier protein] + acyl carrier protein + CO2 | cytosol | 2.3.1.41 | (g.29568.CDS.2040 or g.29568.CDS.1953 or g.29568.CDS.562) and g.29568.CDS.1545 | -
3-oxoacyl-[acyl-carrier-protein] reductase (n-C10:0) | 3-Oxodecanoyl-[acyl-carrier protein] + H+ + NADPH <=> (R)-3-Hydroxydecanoyl-[acyl-carrier protein] + NADP+ | cytosol | 1.1.1.100 | (g.29568.CDS.376 or g.29568.CDS.982 or g.29568.CDS.1286 or g.29568.CDS.2262) or g.29568.CDS.1024 | -
3-hydroxyacyl-[acyl-carrier-protein] dehydratase (n-C10:0) | (R)-3-Hydroxydecanoyl-[acyl-carrier protein] => H2O + trans-Dec-2-enoyl-[acyl-carrier protein] | cytosol | 4.2.1.59 | g.29568.CDS.1718 | -
enoyl-[acyl-carrier-protein] reductase (NADH) (n-C10:0) | H+ + NADH + trans-Dec-2-enoyl-[acyl-carrier protein] => Decanoyl-ACP (n-C10:0ACP) + NAD+ | cytosol | 1.3.1.9 | g.29568.CDS.657 | -
3-oxoacyl-[acyl-carrier-protein] synthase (n-C12:0) | Decanoyl-ACP (n-C10:0ACP) + H+ + Malonyl-[acyl-carrier protein] => 3-Oxododecanoyl-[acyl-carrier protein] + acyl carrier protein + CO2 | cytosol | 2.3.1.41 | (g.29568.CDS.562 or g.29568.CDS.1953 or g.29568.CDS.2040) and g.29568.CDS.1545 | -
3-oxoacyl-[acyl-carrier-protein] reductase (n-C12:0) | 3-Oxododecanoyl-[acyl-carrier protein] + H+ + NADPH <=> (R)-3-Hydroxydodecanoyl-[acyl-carrier protein] + NADP+ | cytosol | 1.1.1.100 | (g.29568.CDS.1286 or g.29568.CDS.2262 or g.29568.CDS.982 or g.29568.CDS.376) or g.29568.CDS.1024 | -
3-hydroxyacyl-[acyl-carrier-protein] dehydratase (n-C12:0) | (R)-3-Hydroxydodecanoyl-[acyl-carrier protein] => H2O + trans-Dodec-2-enoyl-[acyl-carrier protein] | cytosol | 4.2.1.59 | g.29568.CDS.1718 | -
enoyl-[acyl-carrier-protein] reductase (NADH) (n-C12:0) | H+ + NADH + trans-Dodec-2-enoyl-[acyl-carrier protein] => Dodecanoyl-ACP (n-C12:0ACP) + NAD+ | cytosol | 1.3.1.9 | g.29568.CDS.657 | -
3-oxoacyl-[acyl-carrier-protein] synthase (n-C14:0) | Dodecanoyl-ACP (n-C12:0ACP) + H+ + Malonyl-[acyl-carrier protein] => 3-Oxotetradecanoyl-[acyl-carrier protein] + acyl carrier protein + CO2 | cytosol | 2.3.1.41 | g.29568.CDS.1545 and (g.29568.CDS.562 or g.29568.CDS.2040 or g.29568.CDS.1953) | -
3-oxoacyl-[acyl-carrier-protein] reductase (n-C14:0) | 3-Oxotetradecanoyl-[acyl-carrier protein] + H+ + NADPH <=> (R)-3-Hydroxytetradecanoyl-[acyl-carrier protein] + NADP+ | cytosol | 1.1.1.100 | (g.29568.CDS.2262 or g.29568.CDS.1286 or g.29568.CDS.982 or g.29568.CDS.376) or g.29568.CDS.1024 | -
3-hydroxyacyl-[acyl-carrier-protein] dehydratase (n-C14:0) | (R)-3-Hydroxytetradecanoyl-[acyl-carrier protein] => H2O + trans-Tetradec-2-enoyl-[acyl-carrier protein] | cytosol | 4.2.1.59 | g.29568.CDS.1718 | -
enoyl-[acyl-carrier-protein] reductase (NADH) (n-C14:0) | H+ + NADH + trans-Tetradec-2-enoyl-[acyl-carrier protein] => Myristoyl-ACP (n-C14:0ACP) + NAD+ | cytosol | 1.3.1.9 | g.29568.CDS.657 | -
3-oxoacyl-[acyl-carrier-protein] synthase (n-C16:0) | H+ + Malonyl-[acyl-carrier protein] + Myristoyl-ACP (n-C14:0ACP) => 3-Oxohexadecanoyl-[acyl-carrier protein] + acyl carrier protein + CO2 | cytosol | 2.3.1.41 | (g.29568.CDS.2040 or g.29568.CDS.1953 or g.29568.CDS.562) and g.29568.CDS.1545 | -
3-oxoacyl-[acyl-carrier-protein] reductase (n-C16:0) | 3-Oxohexadecanoyl-[acyl-carrier protein] + H+ + NADPH <=> R-3-hydroxypalmitoyl-[acyl-carrier protein] + NADP+ | cytosol | 1.1.1.100 | (g.29568.CDS.2262 or g.29568.CDS.1286 or g.29568.CDS.982 or g.29568.CDS.376) or g.29568.CDS.1024 | -
3-hydroxyacyl-[acyl-carrier-protein] dehydratase (n-C16:0) | R-3-hydroxypalmitoyl-[acyl-carrier protein] => H2O + trans-Hexadec-2-enoyl-[acyl-carrier protein] | cytosol | 4.2.1.59 | g.29568.CDS.1718 | -
enoyl-[acyl-carrier-protein] reductase (NADH) (n-C16:0) | H+ + NADH + trans-Hexadec-2-enoyl-[acyl-carrier protein] => NAD+ + Palmitoyl-ACP (n-C16:0ACP) | cytosol | 1.3.1.9 | g.29568.CDS.657 | -
3-oxoacyl-[acyl-carrier-protein] synthase (n-C18:0) | H+ + Malonyl-[acyl-carrier protein] + Palmitoyl-ACP (n-C16:0ACP) => 3-Oxooctadecanoyl-[acyl-carrier protein] + acyl carrier protein + CO2 | cytosol | 2.3.1.41 | (g.29568.CDS.2040 or g.29568.CDS.1953 or g.29568.CDS.562) and g.29568.CDS.1545 | -
3-oxoacyl-[acyl-carrier-protein] reductase (n-C18:0) | 3-Oxooctadecanoyl-[acyl-carrier protein] + H+ + NADPH <=> (R)-3-Hydroxyoctadecanoyl-[acyl-carrier protein] + NADP+ | cytosol | 1.1.1.100 | g.29568.CDS.376 or g.29568.CDS.982 or g.29568.CDS.1286 or g.29568.CDS.2262 | -
3-hydroxyacyl-[acyl-carrier-protein] dehydratase (n-C18:0) | (R)-3-Hydroxyoctadecanoyl-[acyl-carrier protein] => H2O + trans-octadec-2-enoyl-[acyl-carrier protein] | cytosol | 4.2.1.59 | g.29568.CDS.1718 | -
enoyl-[acyl-carrier-protein] reductase (NADH) (n-C18:0) | H+ + NADH + trans-octadec-2-enoyl-[acyl-carrier protein] => NAD+ + Octadecanoyl-ACP (n-C18:0ACP) | cytosol | 1.3.1.9 | g.29568.CDS.657 | -
Fatty Acid Synthase Polyunsaturated Fatty Acid Biosynthesis | 3-Oxostearoyl-ACP + H+ + NADPH => 3-Hydroxystearoyl-ACP + NADP+ | cytosol | 2.3.1.85 | g.29568.CDS.1024 | -

Genes: g.29568.CDS.1718, g.29568.CDS.376, g.29568.CDS.982, g.29568.CDS.1286, g.29568.CDS.2262, g.29568.CDS.1024, g.29568.CDS.2040, g.29568.CDS.1953, g.29568.CDS.562, g.29568.CDS.1545, g.29568.CDS.657, g.29568.CDS.1963, g.29568.CDS.1890, g.29568.CDS.1921, g.29568.CDS.1384, g.29568.CDS.3795, g.29568.CDS.3128, g.29568.CDS.50, g.29568.CDS.1081

Subsystem: Fatty acid synthesis